Glycerol fermentation in Pochonia chlamydosporia 170

Class: Polyol metabolism. Proteins placed by automatic annotation (unreviewed entries).

Sub-pathway: glycerone phosphate from glycerol (oxidative route)
Step 2 of 2: glycerone kinase (EC 2.7.1.29); triokinase (EC 2.7.1.28). Genes: VFPPC_05893 (A0A179FHX6), VFPPC_08304 (A0A179FP54), VFPPC_08312 (A0A179FP63), VFPPC_03185 (A0A179G0C8)
  dihydroxyacetone + ATP = dihydroxyacetone phosphate + ADP + H(+) [RHEA:15773]
  D-glyceraldehyde + ATP = D-glyceraldehyde 3-phosphate + ADP + H(+) [RHEA:13941]
